A KEGG organism pathway
Organism: Marilutibacter alkalisoli (Prokaryotes > Bacteria > other Gammaproteobacteria > Marilutibacter)
Projected from a reference pathway through KEGG orthologs, so not all of it need apply to this organism.

## Reaction sequence 1 (genes listed for only part of it)
Step 1: L-Valine <=> 3-Methyl-2-oxobutanoic acid. L-Valine + 2-Oxoglutarate <=> 3-Methyl-2-oxobutanoic acid + L-Glutamate (R01214, EC 2.6.1.42). Catalysed by branched-chain amino acid aminotransferase: FKV23_02565, FKV23_03385, FKV23_04495.
Step 2: 3-Methyl-2-oxobutanoic acid => 2-Dehydropantoate. 5,10-Methylenetetrahydrofolate + 3-Methyl-2-oxobutanoic acid + H2O <=> Tetrahydrofolate + 2-Dehydropantoate (R01226, EC 2.1.2.11). Catalysed by 3-methyl-2-oxobutanoate hydroxymethyltransferase: panB (FKV23_06450).
Step 3: 2-Dehydropantoate <=> (R)-Pantoate. Reaction R02472. No gene is listed for this step.
Step 4: New starting compound: L-Aspartate => beta-Alanine. L-Aspartate <=> beta-Alanine + CO2 (R00489, EC 4.1.1.11). Catalysed by aspartate 1-decarboxylase: FKV23_06460.
Step 5: (R)-Pantoate + beta-Alanine => Pantothenate. ATP + (R)-Pantoate + beta-Alanine <=> AMP + Diphosphate + Pantothenate (R02473, EC 6.3.2.1). Catalysed by pantoate--beta-alanine ligase: FKV23_06455.

## Reaction sequence 2 (genes listed for only part of it)
Step 1: Pantothenate => D-4'-Phosphopantothenate. ATP + Pantothenate <=> ADP + D-4'-Phosphopantothenate (R03018, EC 2.7.1.33). Catalysed by type III pantothenate kinase: FKV23_14210.
Step 2: D-4'-Phosphopantothenate => (R)-4'-Phosphopantothenoyl-L-cysteine. Reaction R04230 or R04231. No gene is listed for this step.
Step 3: (R)-4'-Phosphopantothenoyl-L-cysteine => Pantetheine 4'-phosphate. Reaction R03269. No gene is listed for this step.
Step 4: Pantetheine 4'-phosphate <=> Dephospho-CoA. ATP + Pantetheine 4'-phosphate <=> Diphosphate + Dephospho-CoA (R03035, EC 2.7.7.3). Catalysed by pantetheine-phosphate adenylyltransferase: coaD (FKV23_04665).
Step 5: Dephospho-CoA => CoA. ATP + Dephospho-CoA <=> ADP + CoA (R00130, EC 2.7.1.24). Catalysed by dephospho-CoA kinase: FKV23_13260.

## Further reactions
  Pantetheine 4'-phosphate <=> Dephospho-CoA. Dephospho-CoA + H2O <=> Pantetheine 4'-phosphate + AMP (R03036, EC 3.6.1.9). Catalysed by nucleoside triphosphate diphosphatase: mazG (FKV23_12445).
  CoA + Apo-[acyl-carrier protein] => Acyl-carrier protein + Adenosine 3',5'-bisphosphate. CoA + Apo-[acyl-carrier protein] <=> Adenosine 3',5'-bisphosphate + Acyl-carrier protein (R01625, EC 2.7.8.-). Catalysed by 4'-phosphopantetheinyl transferase: FKV23_06245, FKV23_16765.
  Pyruvate => (S)-2-Acetolactate. (S)-2-Acetolactate + CO2 <=> 2 Pyruvate (R00226, EC 2.2.1.6). Catalysed by acetolactate synthase I/II/III large subunit: FKV23_02575, FKV23_10600; acetolactate synthase II small subunit: FKV23_02570.
  (S)-2-Acetolactate => (R)-2,3-Dihydroxy-3-methylbutanoate. (R)-2,3-Dihydroxy-3-methylbutanoate + NADP+ <=> (S)-2-Acetolactate + NADPH + H+ (R04439, EC 1.1.1.86). Catalysed by ketol-acid reductoisomerase: ilvC (FKV23_02580).
  (R)-2,3-Dihydroxy-3-methylbutanoate => 3-Methyl-2-oxobutanoic acid. (R)-2,3-Dihydroxy-3-methylbutanoate <=> 3-Methyl-2-oxobutanoic acid + H2O (R04441, EC 4.2.1.9). Catalysed by dihydroxy-acid dehydratase: FKV23_02585.
  Pantetheine => Pantetheine 4'-phosphate. ATP + Pantetheine <=> ADP + Pantetheine 4'-phosphate (R02971, EC 2.7.1.33). Catalysed by type III pantothenate kinase: FKV23_14210.
  N-((R)-Pantothenoyl)-L-cysteine => (R)-4'-Phosphopantothenoyl-L-cysteine. ATP + N-((R)-Pantothenoyl)-L-cysteine <=> ADP + (R)-4'-Phosphopantothenoyl-L-cysteine (R04391, EC 2.7.1.33). Catalysed by type III pantothenate kinase: FKV23_14210.

The pathway described above: Pantothenate and CoA biosynthesis - Marilutibacter alkalisoli
KEGG pathway lyj00770
Class: Metabolism > Metabolism of cofactors and vitamins

## Modules complete in this genome
  Valine/isoleucine biosynthesis, pyruvate => valine / 2-oxobutanoate => isoleucine (M00019)
